Chlorella Ohadii GEM (fayazsoleymani/c_ohadii_GEM), a genome-scale metabolic model of Chlorella ohadii: subsystems with one or two reactions (part 3 of 7)

dehydroscoulerine biosynthesis
- oxygen + (S)-reticuline -> hydrogen peroxide + (S)-scoulerine + H+ in the cytoplasm. reticuline oxidase;(S)-reticuline oxidase (EC 1.21.3.3), encoded by KAI7835327.1.
- 2 oxygen + (S)-scoulerine + H+ -> dehydroscoulerine + 2 hydrogen peroxide in the cytoplasm. (S)-scoulerine oxidase, encoded by KAI7835327.1.

complex N-linked glycan biosynthesis (plants)
- 2 UDP-alpha-D-galactose + N4-N-ACETYL-BETA-D-GLUCOSAMINYL-XF -> Man3-GlcNAc4-Xyl-Fuc-Gal2-Proteins + 2 UDP + 2 H+ in the cytoplasm. N-acetyl-beta-D-glucosaminide beta-(1,3)-galactosyltransferase (EC 2.4.1.86), encoded by KAI7844774.1.
- Mannosyl5-N-Glycans + UDP-N-acetyl-alpha-D-glucosamine -> Mannosyl5-N-acetyl-glucosamine2-R + UDP + H+ in the cytoplasm. alpha-1,3-mannosyl-glycoprotein 2-beta-N-acetylglucosaminyltransferase (EC 2.4.1.101), encoded by KAI7838891.1 or KAI7840199.1.

L-citrulline degradation
- carbamate + ATP -> carbamoyl phosphate + ADP in the cytoplasm. carbamate kinase;carbamate phosphorylase, encoded by KAI7845224.1 or KAI7845346.1.
- carbamoyl phosphate + L-ornithine -> H+ + phosphate + L-citrulline in the mitochondrion. ornithine carbamoyltransferase;L-ornithine carbamoyltransferase;ornithine carbamoyltransferase, catabolic (EC 2.1.3.3), encoded by KAI7841699.1.

allantoin degradation IV (anaerobic)
- carbamate + ATP -> carbamoyl phosphate + ADP in the cytoplasm. carbamate kinase;carbamate phosphorylase, encoded by KAI7845224.1 or KAI7845346.1.

magnoflorine biosynthesis
- (S)-corytuberine + S-adenosyl-L-methionine -> S-adenosyl-L-homocysteine + (S)-magnoflorine + H+ in the cytoplasm. (S)-corytuberine-N-methyltransferase (EC 2.1.1.337), encoded by KAI7836602.1.

assimilatory sulfate reduction I
- 3 NADPH + sulfite + 5 H+ -> hydrogen sulfide + 3 NADP+ + 3 H2O in the cytoplasm. assimilatory sulfite reductase (NADPH) (EC 1.8.1.2), encoded by KAI7835603.1 or KAI7840338.1.

assimilatory sulfate reduction III
- 3 NADPH + sulfite + 5 H+ -> hydrogen sulfide + 3 NADP+ + 3 H2O in the cytoplasm. assimilatory sulfite reductase (NADPH) (EC 1.8.1.2), encoded by KAI7835603.1 or KAI7840338.1.
- diphosphate + adenosine 5'-phosphosulfate -> H+ + ATP + sulfate in the cytoplasm. sulfate adenylyltransferase;ATP sulfurylase (EC 2.7.7.4), encoded by KAI7837374.1 or KAI7842613.1 or KAI7837089.1 or KAI7840385.1 or KAI7840718.1.

VTC2 cycle
- GDP-beta-L-galactose + alpha-D-mannose 1-phosphate -> beta-L-galactose 1-phosphate + GDP-alpha-D-mannose in the cytoplasm. GDP-L-galactose:mannose-1-phosphate guanylyltransferase (EC 2.7.7.69), encoded by KAI7837290.1.

CMP-3-deoxy-D-manno-octulosonate biosynthesis
- D-arabinofuranose 5-phosphate + phosphoenolpyruvate + H2O -> 3-deoxy-D-manno-octulosonate 8-phosphate + phosphate in the cytoplasm. 3-deoxy-D-manno-octulosonate 8-phosphate synthase;3-deoxy-8-phosphooctulonate synthase (EC 2.5.1.55), encoded by KAI7837884.1.
- 3-deoxy-alpha-D-manno-2-octulosonate + CTP -> CMP-3-deoxy-beta-D-manno-octulosonate + diphosphate in the cytoplasm. 3-deoxy-manno-octulosonate cytidylyltransferase;CMP-3-deoxy-D-manno-2-octulosonate synthetase (EC 2.7.7.38), encoded by KAI7836522.1 or KAI7836523.1.

CMP-8-amino-3,8-dideoxy-D-manno-octulosonate biosynthesis
- D-arabinofuranose 5-phosphate + phosphoenolpyruvate + H2O -> 3-deoxy-D-manno-octulosonate 8-phosphate + phosphate in the cytoplasm. 3-deoxy-D-manno-octulosonate 8-phosphate synthase;3-deoxy-8-phosphooctulonate synthase (EC 2.5.1.55), encoded by KAI7837884.1.

UDP-beta-L-arabinose biosynthesis II (from beta-L-arabinose)
- beta-L-arabinopyranose + ATP -> beta-L-arabinose 1-phosphate + H+ + ADP in the cytoplasm. arabinose kinase (EC 2.7.1.46), encoded by KAI7840483.1.

oxalate degradation II
- oxalyl-CoA + H+ -> CO2 + formyl-CoA in the cytoplasm. oxalyl-CoA decarboxylase (EC 4.1.1.8), encoded by KAI7845328.1.

oxalate degradation III
- oxalyl-CoA + H+ -> CO2 + formyl-CoA in the cytoplasm. oxalyl-CoA decarboxylase (EC 4.1.1.8), encoded by KAI7845328.1.

oxalate degradation VI
- CoA + oxalate + ATP -> AMP + oxalyl-CoA + diphosphate in the cytoplasm. oxalate--CoA ligase (EC 6.2.1.8), encoded by KAI7840018.1.
- oxalyl-CoA + H+ -> CO2 + formyl-CoA in the cytoplasm. oxalyl-CoA decarboxylase (EC 4.1.1.8), encoded by KAI7845328.1.

phosphopantothenate biosynthesis I
- beta-alanine + (R)-pantoate + ATP -> AMP + (R)-pantothenate + diphosphate + H+ in the cytoplasm. pantoate:beta-alanine ligase;pantoate beta-alanine ligase;pantothenate synthetase (EC 6.3.2.1), encoded by KAI7835817.1.
- (R)-pantothenate + ATP -> (R)-4'-phosphopantothenate + H+ + ADP in the cytoplasm. pantothenate kinase (EC 2.7.1.33), encoded by KAI7844383.1.

cholesterol degradation to androstenedione I (cholesterol oxidase)
- cholest-5-en-3-one -> cholest-4-en-3-one in the lysosomeVacuole. cholest-5-en-3-one isomerase;cholestenone isomerase (EC 5.3.3.1), encoded by KAI7840315.1.

cholesterol degradation to androstenedione II (cholesterol dehydrogenase)
- cholest-5-en-3-one -> cholest-4-en-3-one in the lysosomeVacuole. cholest-5-en-3-one isomerase;cholestenone isomerase (EC 5.3.3.1), encoded by KAI7840315.1.

jasmonoyl-L-isoleucine inactivation
- (+)-7-epi-12-hydroxyjasmonoyl-L-isoleucine + H2O -> cis-tuberonic acid + L-isoleucine in the endoplasmicReticulum. 12-hydroxyjasmonoyl-L-isoleucine hydrolase (EC 3.5.1.127), encoded by KAI7844827.1 or KAI7846414.1.

adenine and adenosine salvage III
- 5-phospho-alpha-D-ribose 1-diphosphate + hypoxanthine -> diphosphate + IMP in the chloroplast. hypoxanthine phosphoribosyltransferase (EC 2.4.2.8), encoded by KAI7837914.1.
- adenosine + H2O + H+ -> ammonium + inosine in the cytoplasm. adenosine deaminase (EC 3.5.4.4), encoded by KAI7843495.1.

putrescine biosynthesis III
- L-ornithine + H+ -> CO2 + putrescine in the cytoplasm. ornithine decarboxylase (EC 4.1.1.17), encoded by KAI7839448.1 or KAI7846238.1.

superpathway of ornithine degradation
- L-ornithine + H+ -> CO2 + putrescine in the cytoplasm. ornithine decarboxylase (EC 4.1.1.17), encoded by KAI7839448.1 or KAI7846238.1.

sulfolactate degradation III
- L-cysteate + H2O -> H+ + pyruvate + ammonium + sulfite in the mitochondrion. L-cysteate sulfo-lyase (EC 4.4.1.25), encoded by KAI7843891.1.

dhurrin degradation
- (S)-4-hydroxymandelonitrile -> 4-hydroxybenzaldehyde + hydrogen cyanide in the extracellular. hydroxynitrile lyase (EC 4.1.2.11), encoded by KAI7835508.1 or KAI7840830.1 or KAI7841753.1.

chrysoeriol biosynthesis
- luteolin + S-adenosyl-L-methionine -> chrysoeriol + S-adenosyl-L-homocysteine + H+ in the cytoplasm. luteolin 3'-O-methyltransferase (EC 2.1.1.42), encoded by KAI7843197.1.

tricin biosynthesis
- luteolin + S-adenosyl-L-methionine -> chrysoeriol + S-adenosyl-L-homocysteine + H+ in the cytoplasm. luteolin 3'-O-methyltransferase (EC 2.1.1.42), encoded by KAI7843197.1.

cyanate degradation
- cyanate + hydrogencarbonate + H+ -> CO2 + carbamate in the mitochondrion. cyanase, encoded by KAI7836372.1.
- CO2 + H2O -> H+ + hydrogencarbonate in the cytoplasm. beta-carbonic anhydrase;carbonate dehydratase (EC 4.2.1.1), encoded by KAI7838875.1 or KAI7839446.1 or KAI7846013.1 or KAI7846014.1.

linoleate biosynthesis I (plants)
- Oleoyl-lipid + 2 H+ + oxygen + 2 Reduced-ferredoxins -> Linoleoyl-groups + 2 H2O + 2 Oxidized-ferredoxins in the endoplasmicReticulum. oleoyl-lipid 12-desaturase (EC 1.14.19.23), encoded by KAI7840751.1.
- Linoleoyl-groups + CoA -> linoleoyl-CoA + Glycerolipids in the endoplasmicReticulum. lysophospholipid linoleoyltransferase (EC 2.3.1.23), encoded by KAI7837279.1.

2'-deoxymugineic acid phytosiderophore biosynthesis
- ATP + L-methionine + H2O -> phosphate + diphosphate + S-adenosyl-L-methionine in the mitochondrion. methionine adenosyltransferase;S-adenosylmethionine synthase;S-adenosylmethionine synthetase (EC 2.5.1.6), encoded by KAI7842652.1.

S-adenosyl-L-methionine biosynthesis
- ATP + L-methionine + H2O -> phosphate + diphosphate + S-adenosyl-L-methionine in the mitochondrion. methionine adenosyltransferase;S-adenosylmethionine synthase;S-adenosylmethionine synthetase (EC 2.5.1.6), encoded by KAI7842652.1.

nepetalactone biosynthesis
- (6E)-8-oxogeranial + H+ + NADH-P-OR-NOP -> (S)-8-oxocitronellyl enol + NAD-P-OR-NOP in the endoplasmicReticulum. iridoid synthase;(S)-8-oxocitronellyl enol synthase (EC 1.3.1.122), encoded by KAI7841239.1.
- (6E)-8-hydroxygeraniol + NADP+ -> (6E)-8-oxogeraniol + NADPH + H+ in the cytoplasm. NADPH-10-oxogeraniol dehydrogenase, encoded by KAI7835473.1 or KAI7844740.1.

heparin degradation
- 4-deoxy-beta-L-erythro-hex-4-enopyranuronosyl-(1,4)-D-N-sulfoglucosamine 6-O-sulfate + H2O -> 4-deoxy-L-threo-hex-4-enopyranuronate + N6-O-disulfo-D-glucosamine in the cytoplasm. 4-deoxy-beta-L-erythro-hex-4-enopyranuronosyl-(1,4)-D-N-sulfoglucosamine 6-O-sulfate hydrolase (EC 3.2.1.56), encoded by KAI7836843.1.

farnesylcysteine salvage pathway
- S-(2E,6E)-farnesyl-L-cysteine + H2O + oxygen -> (2E,6E)-farnesal + hydrogen peroxide + L-cysteine in the extracellular. farnesylcysteine lyase (EC 1.8.3.5, 1.8.3.6), encoded by KAI7841413.1.

NAD phosphorylation and dephosphorylation
- NAD+ + ATP -> NADP+ + H+ + ADP in the cytoplasm. NAD kinase;NAD(+) kinase (EC 2.7.1.23), encoded by KAI7846203.1 or KAI7837479.1 or KAI7837480.1 or KAI7842799.1.

NAD phosphorylation and transhydrogenation
- NAD+ + ATP -> NADP+ + H+ + ADP in the cytoplasm. NAD kinase;NAD(+) kinase (EC 2.7.1.23), encoded by KAI7846203.1 or KAI7837479.1 or KAI7837480.1 or KAI7842799.1.

NAD/NADP-NADH/NADPH cytosolic interconversion (yeast)
- NAD+ + ATP -> NADP+ + H+ + ADP in the cytoplasm. NAD kinase;NAD(+) kinase (EC 2.7.1.23), encoded by KAI7846203.1 or KAI7837479.1 or KAI7837480.1 or KAI7842799.1.
- 2-oxoglutarate + CO2 + NADPH -> NADP+ + D-threo-isocitrate in the cytoplasm. NADP+-dependent isocitrate dehydrogenase;NADP-dependent isocitrate dehydrogenase (EC 1.1.1.42), encoded by KAI7835418.1.

mannosylglucosylglycerate biosynthesis I
- 2-[2-O-(alpha-D-mannopyranosyl)-(1rarr2)-alpha-D-glucopyranosyl]-3-phospho-D-glycerate + H2O -> 2-[2-O-(alpha-D-mannopyranosyl)-(1rarr2)-alpha-D-glucopyranosyl]-D-glycerate + phosphate in the cytoplasm. glucosyl-3-phosphoglycerate phosphatase, encoded by KAI7840876.1.

queuosine biosynthesis II (queuine salvage)
- Guanine34-in-tRNAs + queuine -> tRNAs-with-queuine + guanine in the cytoplasm. tRNA-guanosine34 queuine transglycosylase (EC 2.4.2.64), encoded by KAI7838261.1 or KAI7843895.1 or KAI7845903.1.

furaneol and mesifurane biosynthesis
- 4-hydroxy-5-methyl-2-methylene-3(2H)-furanone + NADH-P-OR-NOP + H+ -> CPD-10198 + NAD-P-OR-NOP in the cytoplasm. 4-hydroxy-5-methyl-2-methylene-3(2H)-furanone reductase (EC 1.3.1.105), encoded by KAI7838708.1 or KAI7842038.1 or KAI7845014.1.

L-alanine biosynthesis III
- L-cysteine + Cysteine-Desulfurase-L-cysteine -> L-alanine + L-Cysteine-Desulfurase-persulfide in the cytoplasm. cysteine desulfurase;L-cysteine:[protein cysteine] sulfurtransferase, encoded by KAI7844863.1 or KAI7837953.1.

tRNA-uridine 2-thiolation (mammalian mitochondria)
- L-cysteine + Cysteine-Desulfurase-L-cysteine -> L-alanine + L-Cysteine-Desulfurase-persulfide in the cytoplasm. cysteine desulfurase;L-cysteine:[protein cysteine] sulfurtransferase, encoded by KAI7844863.1 or KAI7837953.1.

tRNA-uridine 2-thiolation (thermophilic bacteria)
- L-cysteine + Cysteine-Desulfurase-L-cysteine -> L-alanine + L-Cysteine-Desulfurase-persulfide in the cytoplasm. cysteine desulfurase;L-cysteine:[protein cysteine] sulfurtransferase, encoded by KAI7844863.1 or KAI7837953.1.

starch degradation I
- MALTOSE + H2O -> 2 Glucopyranose in the cytoplasm. alpha-glucosidase (EC 3.2.1.20), encoded by KAI7835549.1 or KAI7837976.1 or KAI7842556.1.

ergothioneine biosynthesis I (bacteria)
- 3 S-adenosyl-L-methionine + L-histidine -> hercynine + 3 S-adenosyl-L-homocysteine + 3 H+ in the chloroplast. L-histidine Nalpha-methyltransferase (EC 2.1.1.44), encoded by KAI7838625.1.
- ATP + L-glutamate + L-cysteine -> gamma-L-glutamyl-L-cysteine + phosphate + H+ + ADP in the chloroplast. glutamate--L-cysteine ligase;glutamate--cysteine ligase;gamma-glutamylcysteine synthetase;glutamatemdashcysteine ligase;glutamate-cysteine ligase (EC 6.3.2.2), encoded by KAI7840606.1.

ergothioneine biosynthesis II (fungi)
- 3 S-adenosyl-L-methionine + L-histidine -> hercynine + 3 S-adenosyl-L-homocysteine + 3 H+ in the chloroplast. L-histidine Nalpha-methyltransferase (EC 2.1.1.44), encoded by KAI7838625.1.

neurosporaxanthin biosynthesis
- Acceptor + all-trans-lycopene -> all-trans-3,4-didehydrolycopene + Donor-H2 in the cytoplasm. all-trans lycopene desaturase, encoded by KAI7846472.1.

plastoquinol-9 biosynthesis II
- 2-methyl-6-all-trans-nonaprenyl-1,4-benzoquinol + S-adenosyl-L-methionine -> plastoquinol-9 + S-adenosyl-L-homocysteine + H+ in the chloroplast. 2-methyl-6-solanyl-1,4-benzoquinone methyltransferase;2-methyl-6-solanyl-1,4-benzoquinol methyltransferase (EC 2.1.1.295), encoded by KAI7837904.1.
- 4-hydroxybenzoate + all-trans-nonaprenyl diphosphate -> 3-nonaprenyl-4-hydroxybenzoate + diphosphate in the endoplasmicReticulum. 4-hydroxybenzoate-polyprenyltransferase;4-hydroxybenzoate polyprenyl diphosphate transferase;4-hydroxybenzoate-nonaprenyl transferase (EC 2.5.1.39), encoded by KAI7844803.1.

aspirin triggered resolvin E biosynthesis
- (7E,9E,11Z,14Z,18R,16E)-(5S,6S)-5,6-epoxyicosa-15-hydroxy-7,9,11,14,18-pentaenoate + H2O -> resolvin E1 in the endoplasmicReticulum. resolvin E1 synthase (EC 3.3.2.6), encoded by KAI7837927.1.

taurine biosynthesis II
- (R)-4'-phosphopantothenate + L-cysteine + ATP -> AMP + diphosphate + (R)-4'-phosphopantothenoyl-L-cysteine + H+ in the cytoplasm. phosphopantothenate--cysteine ligase (ATP);phosphopantothenoylcysteine synthetase;phosphopantothenate-cysteine ligase (EC 6.3.2.51), encoded by KAI7845347.1.

7-dehydroporiferasterol biosynthesis
- poriferst-7-enol + 2 FERROCYTOCHROME-B5 + 2 H+ + oxygen -> porifersta-5,7-dienol + 2 FERRICYTOCHROME-B5 + 2 H2O in the endoplasmicReticulum. poriferst-7-enol C-5 desaturase (EC 1.14.19.20), encoded by KAI7844913.1.

pyrimidine deoxyribonucleosides degradation
- 2'-deoxycytidine + H2O + H+ -> ammonium + 2'-deoxyuridine in the cytoplasm. 2'-deoxycytidine deaminase (EC 3.5.4.5), encoded by KAI7841622.1.

L-lysine degradation I
- (S)-2-hydroxyglutarate + ETR-Quinones -> 2-oxoglutarate + ETR-Quinols in the chloroplast. L-2-hydroxyglutarate dehydrogenase (EC 1.1.5.13), encoded by KAI7835529.1.

10-trans-heptadecenoyl-CoA degradation (reductase-dependent, yeast)
- (2E, 4E)-undeca-2,4-dienoyl-CoA + H+ + NADPH -> (3E)-undec-3-enoyl-CoA + NADP+ in the peroxisome. 2,4-dienoyl-CoA reductase (EC 1.3.1.124), encoded by KAI7845923.1.

glutathione biosynthesis
- ATP + L-glutamate + L-cysteine -> gamma-L-glutamyl-L-cysteine + phosphate + H+ + ADP in the chloroplast. glutamate--L-cysteine ligase;glutamate--cysteine ligase;gamma-glutamylcysteine synthetase;glutamatemdashcysteine ligase;glutamate-cysteine ligase (EC 6.3.2.2), encoded by KAI7840606.1.

homoglutathione biosynthesis
- ATP + L-glutamate + L-cysteine -> gamma-L-glutamyl-L-cysteine + phosphate + H+ + ADP in the chloroplast. glutamate--L-cysteine ligase;glutamate--cysteine ligase;gamma-glutamylcysteine synthetase;glutamatemdashcysteine ligase;glutamate-cysteine ligase (EC 6.3.2.2), encoded by KAI7840606.1.
- beta-alanine + ATP + gamma-L-glutamyl-L-cysteine -> homoglutathione + phosphate + H+ + ADP in the cytoplasm. homoglutathione synthetase (EC 6.3.2.23), encoded by KAI7842580.1.

L-glutamate biosynthesis IV
- L-glutamine + H+ + NADH + 2-oxoglutarate -> 2 L-glutamate + NAD+ in the mitochondrion. glutamate synthase;glutamate synthase (NADH-dependent) (EC 1.4.1.14), encoded by KAI7845826.1.

ammonia assimilation cycle I
- L-glutamine + H+ + NADH + 2-oxoglutarate -> 2 L-glutamate + NAD+ in the mitochondrion. glutamate synthase;glutamate synthase (NADH-dependent) (EC 1.4.1.14), encoded by KAI7845826.1.

pentose phosphate pathway (oxidative branch) I
- D-gluconate 6-phosphate + NADP+ -> CO2 + NADPH + D-ribulose 5-phosphate in the cytoplasm. 6-phosphogluconate dehydrogenase;6-phosphogluconate dehydrogenase, decarboxylating;6-phosphogluconate dehydrogenase (decarboxylating) (EC 1.1.1.44), encoded by KAI7844226.1 or KAI7844225.1 or KAI7837113.1.
- H2O + 6-phospho D-glucono-1,5-lactone -> H+ + D-gluconate 6-phosphate in the chloroplast. 6-phosphogluconolactonase (EC 3.1.1.31), encoded by KAI7837306.1.

adenine and adenosine salvage V
- adenosine + H2O + H+ -> ammonium + inosine in the cytoplasm. adenosine deaminase (EC 3.5.4.4), encoded by KAI7843495.1.

adenosine nucleotides degradation II
- adenosine + H2O + H+ -> ammonium + inosine in the cytoplasm. adenosine deaminase (EC 3.5.4.4), encoded by KAI7843495.1.

purine ribonucleosides degradation
- adenosine + H2O + H+ -> ammonium + inosine in the cytoplasm. adenosine deaminase (EC 3.5.4.4), encoded by KAI7843495.1.

L-arginine degradation IV (arginine decarboxylase/agmatine deiminase pathway)
- agmatine + H2O -> ammonium + N-carbamoylputrescine in the cytoplasm. agmatine deaminase;agmatine iminohydrolase;agmatine deiminase (EC 3.5.3.12), encoded by KAI7837378.1 or KAI7845118.1.
- 2 H+ + H2O + N-carbamoylputrescine -> ammonium + CO2 + putrescine in the extracellular. N-carbamoylputrescine amidohydrolase;N-carbamolyputrescine amidohydrolase (EC 3.5.1.53), encoded by KAI7845119.1.

putrescine biosynthesis II
- agmatine + H2O -> ammonium + N-carbamoylputrescine in the cytoplasm. agmatine deaminase;agmatine iminohydrolase;agmatine deiminase (EC 3.5.3.12), encoded by KAI7837378.1 or KAI7845118.1.
- 2 H+ + H2O + N-carbamoylputrescine -> ammonium + CO2 + putrescine in the extracellular. N-carbamoylputrescine amidohydrolase;N-carbamolyputrescine amidohydrolase (EC 3.5.1.53), encoded by KAI7845119.1.

L-methionine degradation II
- L-methionine -> (2Z)-2-aminobut-2-enoate + methanethiol + H+ in the cytoplasm. methionine gamma-lyase, encoded by KAI7837964.1.

L-phenylalanine biosynthesis III (cytosolic, plants)
- prephenate + H+ -> 3-phenyl-2-oxopropanoate + H2O + CO2 in the chloroplast. prephenate dehydratase (EC 4.2.1.51), encoded by KAI7844968.1 or KAI7844967.1.

2-nitrobenzoate degradation I
- 2-nitrobenzoate + 2 NADPH + 2 H+ -> 2-hydroxylaminobenzoate + 2 NADP+ + H2O in the cytoplasm. 2-nitrobenzoate nitroreductase, encoded by KAI7842377.1.

2-nitrobenzoate degradation II
- 2-nitrobenzoate + 2 NADPH + 2 H+ -> 2-hydroxylaminobenzoate + 2 NADP+ + H2O in the cytoplasm. 2-nitrobenzoate nitroreductase, encoded by KAI7842377.1.

L-lysine biosynthesis V
- LysW-Alpha-Aminoadipate-Phosphate + H+ + NADPH -> LysW-Alpha-Aminoadipate-Semialdehyde + phosphate + NADP+ in the chloroplast. [LysW]-L-2-aminoadipate 6-phosphate reductase (EC 1.2.1.103), encoded by KAI7844703.1.
- (2R)-homocitrate -> cis-homoaconitate + H2O in the mitochondrion. (R)-homocitrate hydro-lyase;(R)-homocitrate dehydratase, encoded by KAI7840319.1.

L-tyrosine biosynthesis I
- chorismate -> prephenate in the chloroplast. chorismate mutase, encoded by KAI7844968.1 or KAI7844967.1.
- chorismate -> prephenate in the cytoplasm. chorismate mutase_cytoplasm, encoded by KAI7839998.1.

bacilysin biosynthesis
- chorismate -> prephenate in the chloroplast. chorismate mutase, encoded by KAI7844968.1 or KAI7844967.1.
- chorismate -> prephenate in the cytoplasm. chorismate mutase_cytoplasm, encoded by KAI7839998.1.

salinosporamide A biosynthesis
- chorismate -> prephenate in the chloroplast. chorismate mutase, encoded by KAI7844968.1 or KAI7844967.1.
- chorismate -> prephenate in the cytoplasm. chorismate mutase_cytoplasm, encoded by KAI7839998.1.

glycosaminoglycan-protein linkage region biosynthesis
- UDP-alpha-D-galactose + Core-Protein-L-Ser-Xyl -> CPD-8202 + UDP + H+ in the cytoplasm. UDP-galactose:beta-xylose beta-1,4-galactosyltransferase (EC 2.4.1.133), encoded by KAI7843013.1.

ergosterol biosynthesis I
- episterol + 2 FERROCYTOCHROME-B5 + 2 H+ + oxygen -> ergosta-5,7,24(28)-trien-3beta-ol + 2 FERRICYTOCHROME-B5 + 2 H2O in the endoplasmicReticulum. episterol C-5 desaturase;C-5 sterol desaturase;epi-sterol-desaturase (EC 1.14.19.20), encoded by KAI7844913.1.
- zymosterol + S-adenosyl-L-methionine -> fecosterol + H+ + S-adenosyl-L-homocysteine in the endoplasmicReticulum. SAM:C-24 sterol methyltransferase (EC 2.1.1.41), encoded by KAI7841432.1.

cis-zeatin biosynthesis
- tRNA-Adenosines-37 + prenyl diphosphate -> 6-Dimethylallyladenosine37-tRNAs + diphosphate in the mitochondrion. tRNA dimethylallyltransferase (EC 2.5.1.75), encoded by KAI7839677.1.

capsaicin biosynthesis
- (E)-caffeoyl-CoA + S-adenosyl-L-methionine -> S-adenosyl-L-homocysteine + feruloyl-CoA + H+ in the cytoplasm. caffeoyl-CoA O-methyltransferase;caffeoyl-CoA-O-methyltransferase;caffeoyl-CoA 3-O-methyltransferase;caffeoyl-CoA 3-O methyltransferase (EC 2.1.1.104), encoded by KAI7843197.1.
- isobutanoyl-CoA + 2 Malonyl-[acyl-carrier protein] + 9 NADPH + 10 H+ -> 2 Acyl-carrier protein + CoA + 8-methyl-6-nonenoate + 9 NADP+ + 5 H2O in the cytoplasm. 8-methyl-6-nonenoate synthase, encoded by KAI7839418.1.

chlorogenic acid biosynthesis I
- (E)-caffeoyl-CoA + S-adenosyl-L-methionine -> S-adenosyl-L-homocysteine + feruloyl-CoA + H+ in the cytoplasm. caffeoyl-CoA O-methyltransferase;caffeoyl-CoA-O-methyltransferase;caffeoyl-CoA 3-O-methyltransferase;caffeoyl-CoA 3-O methyltransferase (EC 2.1.1.104), encoded by KAI7843197.1.

scopoletin biosynthesis
- (E)-caffeoyl-CoA + S-adenosyl-L-methionine -> S-adenosyl-L-homocysteine + feruloyl-CoA + H+ in the cytoplasm. caffeoyl-CoA O-methyltransferase;caffeoyl-CoA-O-methyltransferase;caffeoyl-CoA 3-O-methyltransferase;caffeoyl-CoA 3-O methyltransferase (EC 2.1.1.104), encoded by KAI7843197.1.

camalexin biosynthesis
- (glutathion-S-yl)(1H-indol-3-yl)acetonitrile + H2O -> (L-cysteinylglycin-S-yl)(1H-indol-3-yl)acetonitrile + L-glutamate in the cytoplasm. indole-3-acetonitrile-glutatione conjugate gamma-glutamyl peptidase (EC 3.4.19.16), encoded by KAI7839749.1.

N6-L-threonylcarbamoyladenosine37-modified tRNA biosynthesis
- (L-threonylcarbamoyl)adenylate + tRNA-adenine-37 -> N6-L-threonylcarbamoyladenine37-tRNAs + AMP in the mitochondrion. N6-L-threonylcarbamoyladenine synthase (EC 2.3.1.234), encoded by KAI7841398.1.

arachidonate biosynthesis I (6-desaturase, lower eukaryotes)
- Gamma-linolenoyl-groups + CoA -> gamma-linolenoyl-CoA + Glycerolipids in the endoplasmicReticulum. lysophospholipid gamma-linolenoyltransferase (EC 2.3.1.23), encoded by KAI7837279.1.

uracil degradation I (reductive)
- H2O + 2 H+ + 3-ureidopropanoate -> ammonium + beta-alanine + CO2 in the cytoplasm. beta-ureidopropionase;beta-alanine synthase (EC 3.5.1.6), encoded by KAI7843814.1.

creatinine degradation I
- oxygen + sarcosine + H2O -> formaldehyde + glycine + hydrogen peroxide in the cytoplasm. sarcosine oxidase (EC 1.5.3.1), encoded by KAI7842984.1.

creatinine degradation II
- oxygen + sarcosine + H2O -> formaldehyde + glycine + hydrogen peroxide in the cytoplasm. sarcosine oxidase (EC 1.5.3.1), encoded by KAI7842984.1.

fatty acid beta-oxidation IV (unsaturated, even number)
- H2O + TRANS-D2-ENOYL-COA -> L-3-HYDROXYACYL-COA in the mitochondrion. enoyl-CoA hydratase;Enoyl-CoA hydratase, mitochondrial;(3S)-3-hydroxyacyl-CoA hydro-lyase;2-enoyl-CoA hydratase (EC 4.2.1.17), encoded by KAI7838571.1.

base-degraded thiamine salvage
- aminomethylpyrimidine + H2O -> ammonium + 4-amino-2-methyl-5-pyrimidinemethanol in the cytoplasm. aminopyrimidine aminohydrolase;aminomethylpyrimidine amidohydrolase;thiaminase II (EC 3.5.99.2), encoded by KAI7837648.1.

tRNA splicing II
- GTP + Pre-tRNA-3-prime-half-molecules + Pre-tRNA-5-prime-half-molecules + H2O -> diphosphate + Spliced-tRNA-precursor + H+ + GMP in the cytoplasm. tRNA-splicing ligase (EC 6.5.1.8), encoded by KAI7842651.1 or KAI7842747.1 or KAI7843783.1 or KAI7845840.1.

aldoxime degradation
- nicotinamide + H2O -> ammonium + nicotinate in the cytoplasm. nicotinamidase;nicotinamide amidase (EC 3.5.1.19), encoded by KAI7839868.1.

methylglyoxal degradation III
- methylglyoxal + NADPH + H+ -> NADP+ + hydroxyacetone in the cytoplasm. methylglyoxal reductase (EC 1.1.1.21), encoded by KAI7837710.1 or KAI7840021.1 or KAI7840656.1 or KAI7845264.1.

candicidin biosynthesis
- 4-aminobenzoyl-CoA + 15 malonyl-CoA + 28 NADPH + 47 H+ + 4 (S)-methylmalonyl-CoA -> 15 CO2 + 20 CoA + candicinolide + 28 NADP+ + 16 H2O in the cytoplasm. candicidin polyketide synthase, encoded by KAI7835374.1 or KAI7839738.1.
- carboxybiotin-L-lysine-in-BCCP-dimers + acetyl-CoA -> biotin-L-lysine-in-BCCP-dimers + malonyl-CoA in the chloroplast. acetyl-CoA carboxylase;biotin carboxylase;acetyl/propionyl-coa carboxylase alpha chain;acetyl-CoA carboxyltransferase;acetyl CoA carboxytransferase;acetyl-CoA carboxytransferase (EC 2.1.3.15), encoded by KAI7838526.1.

beta-carotene biosynthesis
- all-trans-lycopene -> gamma-carotene in the cytoplasm. lycopene beta-cyclase;lycopene beta-monocyclase;lycopen beta-monocyclase;lycopene beta cyclase;lycopene beta- cyclase (EC 5.5.1.19), encoded by KAI7844238.1 or KAI7837968.1.
- gamma-carotene -> beta-carotene in the cytoplasm. gamma-carotene beta-cyclase;lycopene beta cyclase;gamma-carotene beta- cyclase (EC 5.5.1.19), encoded by KAI7844238.1 or KAI7837968.1.

isorenieratene biosynthesis I (actinobacteria)
- all-trans-lycopene -> gamma-carotene in the cytoplasm. lycopene beta-cyclase;lycopene beta-monocyclase;lycopen beta-monocyclase;lycopene beta cyclase;lycopene beta- cyclase (EC 5.5.1.19), encoded by KAI7844238.1 or KAI7837968.1.
- gamma-carotene -> beta-carotene in the cytoplasm. gamma-carotene beta-cyclase;lycopene beta cyclase;gamma-carotene beta- cyclase (EC 5.5.1.19), encoded by KAI7844238.1 or KAI7837968.1.

L-ornithine biosynthesis I
- L-glutamate + acetyl-CoA -> N-acetyl-L-glutamate + H+ + CoA in the mitochondrion. acetylglutamate synthase;N-acetylglutamate synthase;L-glutamate N-acetyltransferase, encoded by KAI7838805.1.
- H+ + CoA + N-acetyl-L-glutamate -> L-glutamate + acetyl-CoA in the thylakoidPlastid. acetylglutamate synthase;N-acetylglutamate synthase;L-glutamate N-acetyltransferase_thylakoidPlastid, encoded by KAI7840233.1.

cyclooctatin biosynthesis
- cyclooctat-9-en-7-ol + oxygen + Donor-H2 -> cyclooctat-9-en-5,7-diol + H2O + Acceptor in the mitochondrion. octat-9-en-7-ol 5-monooxygenase (EC 1.14.99.61), encoded by KAI7837331.1 or KAI7842877.1.
- Donor-H2 + oxygen + cyclooctat-9-en-5,7-diol -> cyclooctatin + H2O + Acceptor in the endoplasmicReticulum. cyclooctatin synthase (EC 1.14.99.62), encoded by KAI7836150.1.

allantoin degradation to glyoxylate II
- H2O + (S)-ureidoglycine -> ammonium + (S)-ureidoglycolate in the cytoplasm. (S)-ureidoglycine aminohydrolase (EC 3.5.3.26), encoded by KAI7840236.1.
- 2 H+ + H2O + (S)-ureidoglycolate -> 2 ammonium + CO2 + glyoxylate in the extracellular. ureidoglycolate amidohydrolase (EC 3.5.1.116), encoded by KAI7836995.1.

(5R)-carbapenem carboxylate biosynthesis
- ETR-Quinones + L-proline -> H+ + ETR-Quinols + (S)-1-pyrroline-5-carboxylate in the chloroplast. proline dehydrogenase (EC 1.5.5.2), encoded by KAI7839458.1.

L-proline degradation
- ETR-Quinones + L-proline -> H+ + ETR-Quinols + (S)-1-pyrroline-5-carboxylate in the chloroplast. proline dehydrogenase (EC 1.5.5.2), encoded by KAI7839458.1.
- H2O + NAD+ + L-glutamate-5-semialdehyde -> L-glutamate + 2 H+ + NADH in the mitochondrion. 1-pyrroline-5-carboxylate dehydrogenase;L-glutamate gamma-semialdehyde dehydrogenase;Delta1-pyrroline-5-carboxylate dehydrogenase (EC 1.2.1.88), encoded by KAI7844426.1.

protein S-nitrosylation and denitrosylation
- NADH + S-nitrosoglutathione + H+ -> S-(hydroxysulfenamide)glutathione + NAD+ in the cytoplasm. S-nitrosoglutathione reductase;S-nitrosoglutathione dehydrogenase (EC 1.1.1.284), encoded by KAI7836929.1.

nitroglycerin degradation
- nitroglycerin + NADH-P-OR-NOP -> 1,3-dinitroglycerol + NAD-P-OR-NOP + nitrite in the cytoplasm. nitroglycerin reductase (1,3-dinitroglycerol-forming);nitroglycerin reductase (1,3-dinitroglycerol forming), encoded by KAI7840908.1.
- nitroglycerin + NADH-P-OR-NOP -> 1,2-dinitroglycerol + NAD-P-OR-NOP + nitrite in the cytoplasm. nitroglycerin reductase (1,2-dinitroglycerol forming);nitroglycerin reductase (1,2-dinitroglycerol-forming), encoded by KAI7840908.1.

(3R)-linalool biosynthesis
- prenyl diphosphate + isopentenyl diphosphate -> diphosphate + geranyl diphosphate in the cytoplasm. dimethylallyltransferase;geranyl pyrophosphate synthase;geranyl diphosphate synthase;geranylpyrophosphate synthase;dimethylallyltranstransferase (EC 2.5.1.1), encoded by KAI7838529.1 and KAI7838536.1 and KAI7842723.1.

(3S)-linalool biosynthesis
- prenyl diphosphate + isopentenyl diphosphate -> diphosphate + geranyl diphosphate in the cytoplasm. dimethylallyltransferase;geranyl pyrophosphate synthase;geranyl diphosphate synthase;geranylpyrophosphate synthase;dimethylallyltranstransferase (EC 2.5.1.1), encoded by KAI7838529.1 and KAI7838536.1 and KAI7842723.1.

geranyl diphosphate biosynthesis
- prenyl diphosphate + isopentenyl diphosphate -> diphosphate + geranyl diphosphate in the cytoplasm. dimethylallyltransferase;geranyl pyrophosphate synthase;geranyl diphosphate synthase;geranylpyrophosphate synthase;dimethylallyltranstransferase (EC 2.5.1.1), encoded by KAI7838529.1 and KAI7838536.1 and KAI7842723.1.

ipsdienol biosynthesis
- prenyl diphosphate + isopentenyl diphosphate -> diphosphate + geranyl diphosphate in the cytoplasm. dimethylallyltransferase;geranyl pyrophosphate synthase;geranyl diphosphate synthase;geranylpyrophosphate synthase;dimethylallyltranstransferase (EC 2.5.1.1), encoded by KAI7838529.1 and KAI7838536.1 and KAI7842723.1.

linalool biosynthesis I
- prenyl diphosphate + isopentenyl diphosphate -> diphosphate + geranyl diphosphate in the cytoplasm. dimethylallyltransferase;geranyl pyrophosphate synthase;geranyl diphosphate synthase;geranylpyrophosphate synthase;dimethylallyltranstransferase (EC 2.5.1.1), encoded by KAI7838529.1 and KAI7838536.1 and KAI7842723.1.

mono-trans, poly-cis decaprenyl phosphate biosynthesis
- prenyl diphosphate + isopentenyl diphosphate -> diphosphate + geranyl diphosphate in the cytoplasm. dimethylallyltransferase;geranyl pyrophosphate synthase;geranyl diphosphate synthase;geranylpyrophosphate synthase;dimethylallyltranstransferase (EC 2.5.1.1), encoded by KAI7838529.1 and KAI7838536.1 and KAI7842723.1.

viridicatumtoxin biosynthesis
- prenyl diphosphate + isopentenyl diphosphate -> diphosphate + geranyl diphosphate in the cytoplasm. dimethylallyltransferase;geranyl pyrophosphate synthase;geranyl diphosphate synthase;geranylpyrophosphate synthase;dimethylallyltranstransferase (EC 2.5.1.1), encoded by KAI7838529.1 and KAI7838536.1 and KAI7842723.1.

beta-alanine biosynthesis IV
- spermine + H2O + oxygen -> 3-aminopropanal + spermidine + hydrogen peroxide in the extracellular. spermine oxidase (EC 1.5.3.17, 1.5.3.16), encoded by KAI7839245.1 or KAI7844576.1 or KAI7845407.1.

spermine and spermidine degradation I
- spermine + H2O + oxygen -> 3-aminopropanal + spermidine + hydrogen peroxide in the extracellular. spermine oxidase (EC 1.5.3.17, 1.5.3.16), encoded by KAI7839245.1 or KAI7844576.1 or KAI7845407.1.
- N1-acetylspermidine + oxygen + H2O -> 3-acetamidopropanal + hydrogen peroxide + putrescine in the cytoplasm. N1-acetylspermidine oxidase (EC 1.5.3.13, 1.5.3.17), encoded by KAI7846244.1.

spermine and spermidine degradation III
- spermine + H2O + oxygen -> 3-aminopropanal + spermidine + hydrogen peroxide in the extracellular. spermine oxidase (EC 1.5.3.17, 1.5.3.16), encoded by KAI7839245.1 or KAI7844576.1 or KAI7845407.1.
- spermidine + H2O + oxygen -> 3-aminopropanal + hydrogen peroxide + putrescine in the extracellular. spermidine oxidase (EC 1.5.3.17), encoded by KAI7839245.1 or KAI7844576.1 or KAI7845407.1.

alpha-tocopherol degradation
- alpha-tocopherol + oxygen + Red-NADPH-Hemoprotein-Reductases -> 13'-hydroxy-alpha-tocopherol + H2O + Ox-NADPH-Hemoprotein-Reductases in the endoplasmicReticulum. alpha-tocopherol omega-hydroxylase (EC 1.14.14.94), encoded by KAI7837525.1.

PRPP biosynthesis
- ATP + RIBOSE-5P -> AMP + 5-phospho-alpha-D-ribose 1-diphosphate + H+ in the cytoplasm. ribose-phosphate pyrophosphokinase;ribose-phosphate diphosphokinase (EC 2.7.6.1), encoded by KAI7836674.1.

UDP-alpha-D-glucuronate biosynthesis (from myo-inositol)
- myo-inositol + oxygen -> D-Glucopyranuronate + H2O + H+ in the cytoplasm. myo-inositol oxygenase (EC 1.13.99.1), encoded by KAI7836645.1.
- D-Glucopyranuronate + ATP -> alpha-D-glucuronate 1-phosphate + H+ + ADP in the cytoplasm. glucuronokinase (EC 2.7.1.43), encoded by KAI7841579.1.

L-alanine degradation II (to D-lactate)
- H2O + NAD+ + L-glutamate -> H+ + NADH + ammonium + 2-oxoglutarate in the chloroplast. glutamate dehydrogenase (NAD-dependent);NAD-dependent glutamate dehydrogenase (EC 1.4.1.2), encoded by KAI7842958.1.
- NADH + H+ + pyruvate -> (R)-lactate + NAD+ in the cytoplasm. D-lactate dehydrogenase (EC 1.1.1.28), encoded by KAI7837215.1 or KAI7837592.1 or KAI7839859.1.

L-glutamate degradation I
- H2O + NAD+ + L-glutamate -> H+ + NADH + ammonium + 2-oxoglutarate in the chloroplast. glutamate dehydrogenase (NAD-dependent);NAD-dependent glutamate dehydrogenase (EC 1.4.1.2), encoded by KAI7842958.1.

L-glutamate degradation V (via hydroxyglutarate)
- H2O + NAD+ + L-glutamate -> H+ + NADH + ammonium + 2-oxoglutarate in the chloroplast. glutamate dehydrogenase (NAD-dependent);NAD-dependent glutamate dehydrogenase (EC 1.4.1.2), encoded by KAI7842958.1.

ethylene biosynthesis IV (engineered)
- H2O + NAD+ + L-glutamate -> H+ + NADH + ammonium + 2-oxoglutarate in the chloroplast. glutamate dehydrogenase (NAD-dependent);NAD-dependent glutamate dehydrogenase (EC 1.4.1.2), encoded by KAI7842958.1.

4-aminobenzoate biosynthesis
- 4-amino-4-deoxychorismate -> H+ + pyruvate + 4-aminobenzoate in the cytoplasm. 4-amino-4-deoxychorismate lyase;aminodeoxychorismate lyase (EC 4.1.3.38), encoded by KAI7837708.1.

D-myo-inositol (1,4,5)-trisphosphate biosynthesis
- ATP + L-1-phosphatidyl-inositols -> H+ + ADP + CPD-1108 in the cytoplasm. phosphatidylinositol 4-kinase;phosphatidylinositol 4 kinase (EC 2.7.1.67), encoded by KAI7838188.1 and KAI7843883.1.
- CDPDIACYLGLYCEROL + myo-inositol -> L-1-phosphatidyl-inositols + H+ + CMP in the endoplasmicReticulum. CDP-diacylglycerol:myo-inositol phosphatidyltransferase;phosphatidylinositol synthase (EC 2.7.8.11), encoded by KAI7835388.1.

capsiconiate biosynthesis
- isobutanoyl-CoA + 2 Malonyl-[acyl-carrier protein] + 9 NADPH + 10 H+ -> 2 Acyl-carrier protein + CoA + 8-methyl-6-nonenoate + 9 NADP+ + 5 H2O in the cytoplasm. 8-methyl-6-nonenoate synthase, encoded by KAI7839418.1.
- feruloyl-CoA + NADPH + H+ -> CoA + coniferaldehyde + NADP+ in the cytoplasm. feruloyl coenzyme A reductase;cinnamoyl-CoA reductase (EC 1.2.1.44), encoded by KAI7838215.1 or KAI7843560.1.

galactolipid biosynthesis I
- UDP-alpha-D-galactose + DIACYLGLYCEROL -> D-Galactosyl-12-diacyl-glycerols + H+ + UDP in the thylakoidPlastid. UDP-galactose:DAG galactosyltransferase;monogalactosyldiacylglycerol synthase (EC 2.4.1.46), encoded by KAI7838470.1.
- UDP-alpha-D-galactose + D-Galactosyl-12-diacyl-glycerols -> Galactosyl-galactosyl-diacyl-glycerols + UDP + H+ in the cytoplasm. UDP-galactose:MGDG galactosyltransferase;digalactosyldiacylglycerol synthase (EC 2.4.1.241), encoded by KAI7836746.1.

NAD salvage pathway III (to nicotinamide riboside)
- beta-nicotinamide D-ribonucleotide + H2O -> 1-(beta-D ribofuranosyl)nicotinamide + phosphate in the cytoplasm. NMN 5'-nucleotidase;beta-nicotinamide D-ribonucleotide phosphohydrolase (EC 3.1.3.5), encoded by KAI7841826.1 or KAI7843965.1.
- H2O + NAD+ -> 2 H+ + AMP + beta-nicotinamide D-ribonucleotide in the mitochondrion. NAD pyrophosphatase;NADH pyrophosphatase (EC 3.6.1.22), encoded by KAI7840059.1.

streptovaricin biosynthesis
- 3-amino-5-hydroxybenzoate + Polyketide-ACP-Proteins + ATP -> Amino-Hydroxybenzoyl-Streptovaricin-PKS + AMP + diphosphate in the chloroplast. 3-amino-5-hydroxybenzoate:[streptovaricin PKS] ligase (EC 6.2.1.74), encoded by KAI7841989.1.
- Amino-Hydroxybenzoyl-Streptovaricin-PKS + 4 H+ + NADPH + 2 (S)-methylmalonyl-CoA + malonyl-CoA -> Tetraketide-Streptovaricin-PKS + NADP+ + 3 CO2 + 3 CoA in the chloroplast. tetraketide-[streptovaricin PKS] synthase, encoded by KAI7841989.1.

methylglyoxal degradation VI
- 2 Cytochromes-C-Oxidized + (R)-lactate -> 2 Cytochromes-C-Reduced + 2 H+ + pyruvate in the chloroplast. D-lactate dehydrogenase (cytochrome) (EC 1.1.2.4), encoded by KAI7837750.1.